Pantothenate and CoA biosynthesis - Devosia algicola
KEGG pathway dag00770
Organism: Devosia algicola (Prokaryotes > Bacteria > Alphaproteobacteria > Devosia)
Derived from the reference map by orthology, which does not show that the pathway is active here.
Class: Metabolism > Metabolism of cofactors and vitamins

Coenzyme A biosynthesis, pantothenate => CoA (module M00120, partly present):
(1) Pantothenate => D-4'-Phosphopantothenate. ATP + Pantothenate <=> ADP + D-4'-Phosphopantothenate (R03018, EC 2.7.1.33). Catalysed by type I pantothenate kinase: coaA (PSQ19_13920).
(2) D-4'-Phosphopantothenate => (R)-4'-Phosphopantothenoyl-L-cysteine. Reaction R04230 or R04231. No gene is listed for this step.
(3) (R)-4'-Phosphopantothenoyl-L-cysteine => Pantetheine 4'-phosphate. Reaction R03269. No gene is listed for this step.
(4) Pantetheine 4'-phosphate <=> Dephospho-CoA. ATP + Pantetheine 4'-phosphate <=> Diphosphate + Dephospho-CoA (R03035, EC 2.7.7.3). Catalysed by pantetheine-phosphate adenylyltransferase: coaD (PSQ19_04440).
(5) Dephospho-CoA => CoA. ATP + Dephospho-CoA <=> ADP + CoA (R00130, EC 2.7.1.24). Catalysed by dephospho-CoA kinase: coaE (PSQ19_13840).

Further reactions:
* 2-Dehydropantoate <=> (R)-Pantoate. (R)-Pantoate + NADP+ <=> 2-Dehydropantoate + NADPH + H+ (R02472, EC 1.1.1.169). Catalysed by 2-dehydropantoate 2-reductase: PSQ19_05555.
* L-Valine <=> 3-Methyl-2-oxobutanoic acid. L-Valine + 2-Oxoglutarate <=> 3-Methyl-2-oxobutanoic acid + L-Glutamate (R01214, EC 2.6.1.42). Catalysed by branched-chain amino acid aminotransferase: PSQ19_08720, PSQ19_18665.
* Pantetheine 4'-phosphate <=> Dephospho-CoA. Dephospho-CoA + H2O <=> Pantetheine 4'-phosphate + AMP (R03036, EC 3.6.1.9). Catalysed by nucleoside triphosphate diphosphatase: mazG (PSQ19_03990).
* CoA + Apo-[acyl-carrier protein] => Acyl-carrier protein + Adenosine 3',5'-bisphosphate. CoA + Apo-[acyl-carrier protein] <=> Adenosine 3',5'-bisphosphate + Acyl-carrier protein (R01625, EC 2.7.8.7). Catalysed by holo-[acyl-carrier protein] synthase: acpS (PSQ19_01860).
* Pyruvate => (S)-2-Acetolactate. (S)-2-Acetolactate + CO2 <=> 2 Pyruvate (R00226, EC 2.2.1.6). Catalysed by acetolactate synthase I/II/III large subunit: PSQ19_07120.
* (S)-2-Acetolactate => (R)-2,3-Dihydroxy-3-methylbutanoate. (R)-2,3-Dihydroxy-3-methylbutanoate + NADP+ <=> (S)-2-Acetolactate + NADPH + H+ (R04439, EC 1.1.1.86). Catalysed by ketol-acid reductoisomerase: ilvC (PSQ19_07080).
* (R)-2,3-Dihydroxy-3-methylbutanoate => 3-Methyl-2-oxobutanoic acid. (R)-2,3-Dihydroxy-3-methylbutanoate <=> 3-Methyl-2-oxobutanoic acid + H2O (R04441, EC 4.2.1.9). Catalysed by dihydroxy-acid dehydratase: ilvD (PSQ19_11220).
* 5,6-Dihydrouracil <=> Uracil. 5,6-Dihydrouracil + NAD+ <=> Uracil + NADH + H+ (R00977, EC 1.3.1.1). Catalysed by dihydropyrimidine dehydrogenase (NAD+) subunit PreT: PSQ19_14265; dihydropyrimidine dehydrogenase (NAD+) subunit PreA: preA (PSQ19_14255).
* Pantetheine => Pantetheine 4'-phosphate. ATP + Pantetheine <=> ADP + Pantetheine 4'-phosphate (R02971, EC 2.7.1.33). Catalysed by type I pantothenate kinase: coaA.
* N-((R)-Pantothenoyl)-L-cysteine => (R)-4'-Phosphopantothenoyl-L-cysteine. ATP + N-((R)-Pantothenoyl)-L-cysteine <=> ADP + (R)-4'-Phosphopantothenoyl-L-cysteine (R04391, EC 2.7.1.33). Catalysed by type I pantothenate kinase: coaA.
